# Fatty acid degradation - Methyloversatilis sp. RAC08
KEGG pathway metr00071
Organism: Methyloversatilis sp. RAC08 (Prokaryotes > Bacteria > Betaproteobacteria > Methyloversatilis)
Genes are placed on KEGG's reference pathway by orthology. The organism may not use every step.
Class: Metabolism > Lipid metabolism

beta-Oxidation (module M00087, complete in this genome):
(1) Palmitoyl-CoA => trans-Hexadec-2-enoyl-CoA. Palmitoyl-CoA + FAD <=> trans-Hexadec-2-enoyl-CoA + FADH2 (R01279, EC 1.3.99.-). Catalysed by acyl-CoA dehydrogenase: BSY238_2419.
(2) trans-Hexadec-2-enoyl-CoA <=> (S)-3-Hydroxyhexadecanoyl-CoA. (S)-3-Hydroxyhexadecanoyl-CoA <=> trans-Hexadec-2-enoyl-CoA + H2O (R04738, EC 4.2.1.17). Catalysed by 3-hydroxyacyl-CoA dehydrogenase / enoyl-CoA hydratase / 3-hydroxybutyryl-CoA epimerase: BSY238_2421.
(3) (S)-3-Hydroxyhexadecanoyl-CoA <=> 3-Oxopalmitoyl-CoA. (S)-3-Hydroxyhexadecanoyl-CoA + NAD+ <=> 3-Oxopalmitoyl-CoA + NADH + H+ (R04737, EC 1.1.1.35). Catalysed by 3-hydroxyacyl-CoA dehydrogenase / enoyl-CoA hydratase / 3-hydroxybutyryl-CoA epimerase: BSY238_2421; 3-hydroxyacyl-CoA dehydrogenase: BSY238_2424.
(4) 3-Oxopalmitoyl-CoA <=> Tetradecanoyl-CoA + Acetyl-CoA. Tetradecanoyl-CoA + Acetyl-CoA <=> CoA + 3-Oxopalmitoyl-CoA (R03991, EC 2.3.1.16). Catalysed by acetyl-CoA acyltransferase: BSY238_2425.
(5) Tetradecanoyl-CoA => trans-Tetradec-2-enoyl-CoA. Tetradecanoyl-CoA + FAD <=> trans-Tetradec-2-enoyl-CoA + FADH2 (R03990, EC 1.3.99.-). Catalysed by acyl-CoA dehydrogenase: BSY238_2419.
(6) trans-Tetradec-2-enoyl-CoA <=> (S)-3-Hydroxytetradecanoyl-CoA. (S)-3-Hydroxytetradecanoyl-CoA <=> trans-Tetradec-2-enoyl-CoA + H2O (R04740, EC 4.2.1.17). Catalysed by 3-hydroxyacyl-CoA dehydrogenase / enoyl-CoA hydratase / 3-hydroxybutyryl-CoA epimerase: BSY238_2421.
(7) (S)-3-Hydroxytetradecanoyl-CoA <=> 3-Oxotetradecanoyl-CoA. (S)-3-Hydroxytetradecanoyl-CoA + NAD+ <=> 3-Oxotetradecanoyl-CoA + NADH (R04739, EC 1.1.1.35). Catalysed by 3-hydroxyacyl-CoA dehydrogenase / enoyl-CoA hydratase / 3-hydroxybutyryl-CoA epimerase: BSY238_2421; 3-hydroxyacyl-CoA dehydrogenase: BSY238_2424.
(8) 3-Oxotetradecanoyl-CoA <=> Lauroyl-CoA + Acetyl-CoA. Lauroyl-CoA + Acetyl-CoA <=> CoA + 3-Oxotetradecanoyl-CoA (R03858, EC 2.3.1.16). Catalysed by acetyl-CoA acyltransferase: BSY238_2425.
(9) Lauroyl-CoA => 2-trans-Dodecenoyl-CoA. Lauroyl-CoA + FAD <=> 2-trans-Dodecenoyl-CoA + FADH2 (R03857, EC 1.3.99.-). Catalysed by acyl-CoA dehydrogenase: BSY238_2419.
(10) 2-trans-Dodecenoyl-CoA <=> (S)-3-Hydroxydodecanoyl-CoA. (S)-3-Hydroxydodecanoyl-CoA <=> 2-trans-Dodecenoyl-CoA + H2O (R04170, EC 4.2.1.17). Catalysed by 3-hydroxyacyl-CoA dehydrogenase / enoyl-CoA hydratase / 3-hydroxybutyryl-CoA epimerase: BSY238_2421.
(11) (S)-3-Hydroxydodecanoyl-CoA <=> 3-Oxododecanoyl-CoA. (S)-3-Hydroxydodecanoyl-CoA + NAD+ <=> 3-Oxododecanoyl-CoA + NADH + H+ (R04741, EC 1.1.1.35). Catalysed by 3-hydroxyacyl-CoA dehydrogenase / enoyl-CoA hydratase / 3-hydroxybutyryl-CoA epimerase: BSY238_2421; 3-hydroxyacyl-CoA dehydrogenase: BSY238_2424.
(12) 3-Oxododecanoyl-CoA <=> Decanoyl-CoA + Acetyl-CoA. Decanoyl-CoA + Acetyl-CoA <=> CoA + 3-Oxododecanoyl-CoA (R04742, EC 2.3.1.16). Catalysed by acetyl-CoA acyltransferase: BSY238_2425.
(13) Decanoyl-CoA => trans-Dec-2-enoyl-CoA. Decanoyl-CoA + FAD <=> trans-Dec-2-enoyl-CoA + FADH2 (R04754, EC 1.3.99.-). Catalysed by acyl-CoA dehydrogenase: BSY238_2419.
(14) trans-Dec-2-enoyl-CoA <=> (S)-Hydroxydecanoyl-CoA. (S)-Hydroxydecanoyl-CoA <=> trans-Dec-2-enoyl-CoA + H2O (R04744, EC 4.2.1.17). Catalysed by 3-hydroxyacyl-CoA dehydrogenase / enoyl-CoA hydratase / 3-hydroxybutyryl-CoA epimerase: BSY238_2421.
(15) (S)-Hydroxydecanoyl-CoA <=> 3-Oxodecanoyl-CoA. (S)-Hydroxydecanoyl-CoA + NAD+ <=> 3-Oxodecanoyl-CoA + NADH + H+ (R04743, EC 1.1.1.35). Catalysed by 3-hydroxyacyl-CoA dehydrogenase: BSY238_2424.
(16) 3-Oxodecanoyl-CoA <=> Octanoyl-CoA + Acetyl-CoA. Octanoyl-CoA + Acetyl-CoA <=> CoA + 3-Oxodecanoyl-CoA (R03778, EC 2.3.1.16). Catalysed by acetyl-CoA acyltransferase: BSY238_2425.
(17) Octanoyl-CoA => trans-Oct-2-enoyl-CoA. Octanoyl-CoA + FAD <=> trans-Oct-2-enoyl-CoA + FADH2 (R03777, EC 1.3.99.-). Catalysed by acyl-CoA dehydrogenase: BSY238_2419.
(18) trans-Oct-2-enoyl-CoA <=> (S)-3-Hydroxyoctanoyl-CoA. (S)-3-Hydroxyoctanoyl-CoA <=> trans-Oct-2-enoyl-CoA + H2O (R04746, EC 4.2.1.17). Catalysed by 3-hydroxyacyl-CoA dehydrogenase / enoyl-CoA hydratase / 3-hydroxybutyryl-CoA epimerase: BSY238_2421.
(19) (S)-3-Hydroxyoctanoyl-CoA <=> 3-Oxooctanoyl-CoA. (S)-3-Hydroxyoctanoyl-CoA + NAD+ <=> 3-Oxooctanoyl-CoA + NADH + H+ (R04745, EC 1.1.1.35). Catalysed by 3-hydroxyacyl-CoA dehydrogenase / enoyl-CoA hydratase / 3-hydroxybutyryl-CoA epimerase: BSY238_2421; 3-hydroxyacyl-CoA dehydrogenase: BSY238_2424.
(20) 3-Oxooctanoyl-CoA <=> Hexanoyl-CoA + Acetyl-CoA. Hexanoyl-CoA + Acetyl-CoA <=> CoA + 3-Oxooctanoyl-CoA (R04747, EC 2.3.1.16). Catalysed by acetyl-CoA acyltransferase: BSY238_2425.
(21) Hexanoyl-CoA => trans-Hex-2-enoyl-CoA. Hexanoyl-CoA + FAD <=> trans-Hex-2-enoyl-CoA + FADH2 (R04751, EC 1.3.99.-). Catalysed by acyl-CoA dehydrogenase: BSY238_2419.
(22) trans-Hex-2-enoyl-CoA <=> (S)-Hydroxyhexanoyl-CoA. (S)-Hydroxyhexanoyl-CoA <=> trans-Hex-2-enoyl-CoA + H2O (R04749, EC 4.2.1.17). Catalysed by 3-hydroxyacyl-CoA dehydrogenase / enoyl-CoA hydratase / 3-hydroxybutyryl-CoA epimerase: BSY238_2421.
(23) (S)-Hydroxyhexanoyl-CoA <=> 3-Oxohexanoyl-CoA. (S)-Hydroxyhexanoyl-CoA + NAD+ <=> 3-Oxohexanoyl-CoA + NADH + H+ (R04748, EC 1.1.1.35). Catalysed by 3-hydroxyacyl-CoA dehydrogenase / enoyl-CoA hydratase / 3-hydroxybutyryl-CoA epimerase: BSY238_2421; 3-hydroxyacyl-CoA dehydrogenase: BSY238_2424.
(24) 3-Oxohexanoyl-CoA <=> Butanoyl-CoA + Acetyl-CoA. Acetyl-CoA + Butanoyl-CoA <=> CoA + 3-Oxohexanoyl-CoA (R01177, EC 2.3.1.16, 2.3.1.9). Catalysed by acetyl-CoA C-acetyltransferase: BSY238_2420, BSY238_2970, BSY238_3052, BSY238_448; acetyl-CoA acyltransferase: BSY238_2425.
(25) Butanoyl-CoA => Crotonoyl-CoA. Butanoyl-CoA + FAD <=> FADH2 + Crotonoyl-CoA (R01175, EC 1.3.99.-). Catalysed by acyl-CoA dehydrogenase: BSY238_2419.
(26) Crotonoyl-CoA <=> (S)-3-Hydroxybutanoyl-CoA. (S)-3-Hydroxybutanoyl-CoA <=> Crotonoyl-CoA + H2O (R03026, EC 4.2.1.17). Catalysed by 3-hydroxyacyl-CoA dehydrogenase / enoyl-CoA hydratase / 3-hydroxybutyryl-CoA epimerase: BSY238_2421.
(27) (S)-3-Hydroxybutanoyl-CoA <=> Acetoacetyl-CoA. (S)-3-Hydroxybutanoyl-CoA + NAD+ <=> Acetoacetyl-CoA + NADH + H+ (R01975, EC 1.1.1.35). Catalysed by 3-hydroxyacyl-CoA dehydrogenase / enoyl-CoA hydratase / 3-hydroxybutyryl-CoA epimerase: BSY238_2421; 3-hydroxyacyl-CoA dehydrogenase: BSY238_2424.
(28) Acetoacetyl-CoA <=> Acetyl-CoA. 2 Acetyl-CoA <=> CoA + Acetoacetyl-CoA (R00238, EC 2.3.1.16, 2.3.1.9). Catalysed by acetyl-CoA C-acetyltransferase: BSY238_2420, BSY238_2970, BSY238_3052, BSY238_448; acetyl-CoA acyltransferase: BSY238_2425.

Further reactions:
Hexadecanoic acid <=> Palmitoyl-CoA. ATP + Hexadecanoic acid + CoA <=> AMP + Palmitoyl-CoA + Diphosphate (R01280, EC 6.2.1.3). Catalysed by long-chain-fatty-acid---CoA ligase: BSY238_2622.
(S)-3-Hydroxybutanoyl-CoA <=> (R)-3-Hydroxybutanoyl-CoA (R03276, EC 5.1.2.3). Catalysed by 3-hydroxyacyl-CoA dehydrogenase / enoyl-CoA hydratase / 3-hydroxybutyryl-CoA epimerase: BSY238_2421.

Modules complete in this genome:
beta-Oxidation, acyl-CoA synthesis (M00086)
beta-Oxidation (M00087)
